Proline biosynthesis I

Organism: Brassica rapa
Source: Plant Reactome R-BRA-1119631; GO: L-proline biosynthetic process (GO:0055129)

Inferred computationally, by protein orthology, from the curated rice pathway; names of forms and residue numbers follow that pathway's proteins.

Parent pathway: Amino acid biosynthesis

Steps, following the curated links (steps without a link are placed after those that make their inputs):

Step 1: glutamate 5-kinase
Reaction: L-Glu + ATP => L-glutamate-5-phosphate + ADP
Compartment: cytosol
Catalysed by: Homologues of Glutamate 5-kinase/Glutamate-5-semialdehyde dehydrogenase (LOC_OS05G38150), glutamate 5-kinase activity (EC 2.7.2.11)
Where:
  L-Glu = L-glutamate(1-)
  L-glutamate-5-phosphate = L-gamma-glutamyl phosphate
  Homologues of Glutamate 5-kinase/Glutamate-5-semialdehyde dehydrogenase (LOC_OS05G38150) = any of A05p007940.1_BraROA, A03p022980.1_BraROA, A04p035900.1_BraROA, A04p005250.1_BraROA, A09p061350.1_BraROA
Follows, from another pathway: Glutaminase (in Citrulline biosynthesis)
Followed by: step 2

Step 2: glutamate-5-semialdehyde dehydrogenase
Reaction: L-glutamate-5-phosphate + NADPH + H+ => L-Glu5S + Pi + NADP+
Compartment: cytosol
Catalysed by: Homologues of Glutamate 5-kinase/Glutamate-5-semialdehyde dehydrogenase (LOC_OS05G38150), glutamate-5-semialdehyde dehydrogenase (NADP+) activity (EC 1.2.1.41)
Where:
  L-Glu5S = L-glutamic 5-semialdehyde zwitterion
Leads on, in another pathway, to: ornithine aminotransferase (in Proline biosynthesis V (from arginine)); ornithine aminotransferase (L-glutamate-5-semialdehyde to L-ornithine) (in Citrulline biosynthesis)

Step 3: pyrroline-5-carboxylate reductase
Reaction: 1PYR-5COOH + NAD(P)H + H+ => L-Pro + NAD(P)+
Compartment: cytosol
Catalysed by: Homologues of pyrroline-5-carboxylate reductase (LOC_OS01G71990.1), pyrroline-5-carboxylate reductase activity (EC 1.5.1.2)
Where:
  1PYR-5COOH = (S)-1-pyrroline-5-carboxylate
  NAD(P)H = any of NADH, NADPH
  L-Pro = L-proline zwitterion
  NAD(P)+ = any of NAD+, NADP+
  Homologues of pyrroline-5-carboxylate reductase (LOC_OS01G71990.1) = any of A03p007000.1_BraROA, A10p030700.1_BraROA

Genes (7): A03p007000.1_BraROA, A03p022980.1_BraROA, A04p005250.1_BraROA, A04p035900.1_BraROA, A05p007940.1_BraROA, A09p061350.1_BraROA, A10p030700.1_BraROA